A KEGG organism pathway
Organism: Cervus canadensis (wapiti) (Eukaryotes > Animals > Mammals > Artiodactyla)
Derived from the reference map by orthology, which does not show that the pathway is active here.

[Interactions and regulation (reference wiring, genes placed by orthology)]
* HIF1A induces expression of CD274.
* EGF activates EGFR.
* EGFR activates HRAS group (HRAS, KRAS, NRAS, 122446047 [KRAS]) and PIK3CA group (PIK3CA, PIK3CD, PIK3R3, PIK3R2, PIK3R1, 122445271 [PIK3CA_B_D]).
* PIK3CA group activates Phosphatidylinositol-3,4,5-trisphosphate.
* Phosphatidylinositol-3,4,5-trisphosphate activates AKT2/AKT3/AKT1.
* AKT2/AKT3/AKT1 activates CHUK/IKBKB/IKBKG by phosphorylation.
* AKT2/AKT3/AKT1 indirectly activates MTOR.
* MTOR activates RPS6KB2/RPS6KB1 by phosphorylation.
* CHUK/IKBKB/IKBKG phosphorylates NFKBIB/NFKBIA/NFKBIE.
* NFKBIB/NFKBIA/NFKBIE dissociates from NFKB1/RELA.
* NFKB1/RELA induces expression of CD274.
* HRAS group activates RAF1.
* RAF1 activates MAP2K1 group (MAP2K1, 122440231 [MAP2K2], 122440910 [MAP2K2], 122446062 [MAP2K2]) by phosphorylation.
* MAP2K1 group activates MAPK3/MAPK1/122447261 [ERK] by phosphorylation.
* MAPK3/MAPK1/122447261 [ERK] activates FOS/JUN.
* FOS/JUN induces expression of CD274.
* EML4/ALK activates HRAS group and PIK3CA group.
* PTEN has lost its interaction with Phosphatidylinositol-3,4,5-trisphosphate.
* IFNG activates IFNGR1/IFNGR2.
* IFNGR1/IFNGR2 activates HRAS group, PIK3CA group and JAK1/JAK2.
* JAK1/JAK2 activates STAT1/STAT3 by phosphorylation.
* STAT1/STAT3 induces expression of CD274.
* TLR2/TLR4/TLR9 activates the complex of MYD88 + TIRAP and the complex of TICAM1 + 122442957 [TIRP].
* The complex of MYD88 + TIRAP indirectly activates TRAF6.
* TRAF6 indirectly activates MAP2K1 group.
* MAPK3/MAPK1/122447261 [ERK] activates NFATC1/NFATC2/NFATC3.
* NFATC1/NFATC2/NFATC3 induces expression of CD274.
* The complex of TICAM1 + 122442957 [TIRP] indirectly activates CHUK/IKBKB/IKBKG.
* NFKB1/RELA dissociates from NFKBIB/NFKBIA/NFKBIE.
* CD274 activates PDCD1.
* PDCD1 binds PTPN6/PTPN11/122452471 [PTPN11].
* PTPN6/PTPN11/122452471 [PTPN11] indirectly induces expression of BATF2/BATF/BATF3.
* PTPN6/PTPN11/122452471 [PTPN11] indirectly inhibits CSNK2A2/CSNK2A1/CSNK2B.
* PTPN6/PTPN11/122452471 [PTPN11] inhibits PRKCQ.
* PTPN6/PTPN11/122452471 [PTPN11] inhibits PIK3CA group, 122441383 [ZAP70] and MAPK3/MAPK1/122447261 [ERK] by dephosphorylation.
* CSNK2A2/CSNK2A1/CSNK2B inhibits PTEN.
* PTEN inhibits Phosphatidylinositol-3,4,5-trisphosphate by dephosphorylation.
* 122441383 [ZAP70] activates LAT by phosphorylation.
* LAT binds PLCG1.
* PLCG1 activates D-myo-Inositol 1,4,5-trisphosphate and Diacylglycerol.
* Diacylglycerol activates RASGRP1.
* RASGRP1 activates HRAS group.
* MAPK3/MAPK1/122447261 [ERK] activates FOS/JUN by phosphorylation.
* AKT2/AKT3/AKT1 activates JUN.
* JUN activates FOS/JUN.
* PRKCQ activates NFKB1/RELA.
* CD4 binds LCK.
* LCK activates 122441383 [ZAP70] by phosphorylation.
* The complex of 122444227 [TRAV] + CD247 indirectly activates PIK3CA group.
* The complex of 122444227 [TRAV] + CD247 activates MAP3K3.
* MAP3K3 activates MAP2K3 and MAP2K6 by phosphorylation.
* MAP2K6 activates MAPK12 group (MAPK12, MAPK11, MAPK14, MAPK13) by phosphorylation.
* MAP2K3 activates MAPK12 group by phosphorylation.
* Calcium cation activates PPP3CA group (PPP3CA, PPP3CC, PPP3CB, PPP3R2, PPP3R1) and RASGRP1.
* PPP3CA group activates NFATC2/NFATC1/NFATC3 by dephosphorylation.
* CD28 activates PIK3CA group and PRKCQ.

[Genes]
* PIK3CA (122444906): phosphatidylinositol 4,5-bisphosphate 3-kinase catalytic subunit alpha isoform [K00922; EC 2.7.1.153]
* 122445271: phosphatidylinositol 4 [K00922; EC 2.7.1.153]
* PIK3CD (122451688): phosphatidylinositol 4,5-bisphosphate 3-kinase catalytic subunit delta isoform isoform X1 [K00922; EC 2.7.1.153]
* PTEN (122446193): phosphatidylinositol 3,4,5-trisphosphate 3-phosphatase and dual-specificity protein phosphatase PTEN isoform X1 [K01110; EC 3.1.3.16, 3.1.3.48, 3.1.3.67]
* PLCG1 (122448704): 1-phosphatidylinositol 4,5-bisphosphate phosphodiesterase gamma-1 [K01116; EC 3.1.4.11]
* NFKB1 (122422050): nuclear factor NF-kappa-B p105 subunit isoform X1 [K02580]
* NFKBIB (122420247): NF-kappa-B inhibitor beta [K02581]
* PIK3R3 (122437038): phosphatidylinositol 3-kinase regulatory subunit gamma isoform X1 [K02649]
* PIK3R2 (122440740): LOW QUALITY PROTEIN: phosphatidylinositol 3-kinase regulatory subunit beta [K02649]
* PIK3R1 (122454626): phosphatidylinositol 3-kinase regulatory subunit alpha isoform X1 [K02649]
* HRAS (122430591): GTPase HRas isoform X1 [K02833]
* CSNK2A2 (122420536): casein kinase II subunit alpha' [K03097; EC 2.7.11.1]
* CSNK2A1 (122447941): casein kinase II subunit alpha [K03097; EC 2.7.11.1]
* CSNK2B (122429545): casein kinase II subunit beta [K03115]
* TRAF6 (122449806): TNF receptor-associated factor 6 [K03175; EC 2.3.2.27]
* PPP3CA (122422203): serine/threonine-protein phosphatase 2B catalytic subunit alpha isoform isoform X1 [K04348; EC 3.1.3.16]
* PPP3CC (122431708): serine/threonine-protein phosphatase 2B catalytic subunit gamma isoform isoform X1 [K04348; EC 3.1.3.16]
* PPP3CB (122446399): serine/threonine-protein phosphatase 2B catalytic subunit beta isoform isoform X1 [K04348; EC 3.1.3.16]
* RASGRP1 (122443362): RAS guanyl-releasing protein 1 [K04350]
* EGF (122422171): LOW QUALITY PROTEIN: pro-epidermal growth factor [K04357]
* EGFR (122424243): epidermal growth factor receptor [K04361; EC 2.7.10.1]
* RAF1 (122425059): RAF proto-oncogene serine/threonine-protein kinase isoform X1 [K04366; EC 2.7.11.1]
* MAP2K1 (122443062): dual specificity mitogen-activated protein kinase kinase 1 isoform X1 [K04368; EC 2.7.12.2]
* 122440231: dual specificity mitogen-activated protein kinase kinase 2-like [K04369; EC 2.7.12.2]
* 122440910: dual specificity mitogen-activated protein kinase kinase 2-like [K04369; EC 2.7.12.2]
* 122446062: LOW QUALITY PROTEIN: dual specificity mitogen-activated protein kinase kinase 2-like [K04369; EC 2.7.12.2]
* MAPK3 (122433033): mitogen-activated protein kinase 3 [K04371; EC 2.7.11.24]
* 122447261: mitogen-activated protein kinase 1-like [K04371; EC 2.7.11.24]
* MAPK1 (122455309): mitogen-activated protein kinase 1 [K04371; EC 2.7.11.24]
* FOS (122443873): proto-oncogene C-Fos [K04379]
* MAP3K3 (122439701): mitogen-activated protein kinase kinase kinase 3 isoform X1 [K04421; EC 2.7.11.25]
* MAP2K3 (122443696): dual specificity mitogen-activated protein kinase kinase 3 [K04432; EC 2.7.12.2]
* MAP2K6 (122429019): dual specificity mitogen-activated protein kinase kinase 6 isoform X1 [K04433; EC 2.7.12.2]
* MAPK12 (122423529): mitogen-activated protein kinase 12 [K04441; EC 2.7.11.24]
* MAPK11 (122423531): mitogen-activated protein kinase 11 [K04441; EC 2.7.11.24]
* MAPK14 (122429123): mitogen-activated protein kinase 14 isoform X1 [K04441; EC 2.7.11.24]
* MAPK13 (122429963): mitogen-activated protein kinase 13 [K04441; EC 2.7.11.24]
* NFATC1 (122425388): nuclear factor of activated T-cells, cytoplasmic 1 isoform X1 [K04446]
* JAK2 (122452858): tyrosine-protein kinase JAK2 isoform X1 [K04447; EC 2.7.10.2]
* JUN (122436906): transcription factor AP-1 [K04448]
* AKT2 (122420500): RAC-beta serine/threonine-protein kinase [K04456; EC 2.7.11.1]
* AKT3 (122452448): RAC-gamma serine/threonine-protein kinase isoform X1 [K04456; EC 2.7.11.1]
* AKT1 (122455107): RAC-alpha serine/threonine-protein kinase [K04456; EC 2.7.11.1]
* CHUK (122446045): inhibitor of nuclear factor kappa-B kinase subunit alpha isoform X1 [K04467; EC 2.7.11.10]
* IFNG (122427438): interferon gamma [K04687]
* RPS6KB2 (122430962): ribosomal protein S6 kinase beta-2 isoform X1 [K04688; EC 2.7.11.1]
* RPS6KB1 (122450141): ribosomal protein S6 kinase beta-1 isoform X1 [K04688; EC 2.7.11.1]
* STAT3 (122441604): signal transducer and activator of transcription 3 isoform X1 [K04692]
* MYD88 (122424834): myeloid differentiation primary response protein MyD88 [K04729]
* NFKBIA (122455294): NF-kappa-B inhibitor alpha [K04734]
* RELA (122430633): transcription factor p65 isoform X1 [K04735]
* ALK (122441873): ALK tyrosine kinase receptor [K05119; EC 2.7.10.1]
* IFNGR1 (122433969): interferon gamma receptor 1 isoform X1 [K05132]
* IFNGR2 (122428752): interferon gamma receptor 2 isoform X1 [K05133]
* TIRAP (122431228): toll/interleukin-1 receptor domain-containing adapter protein isoform X1 [K05403]
* 122442957: TIR domain-containing adapter molecule 2 isoform X1 [K05409]
* PTPN6 (122423792): tyrosine-protein phosphatase non-receptor type 6 isoform X1 [K05697; EC 3.1.3.48]
* TICAM1 (122440258): TIR domain-containing adapter molecule 1 [K05842]
* LCK (122426634): tyrosine-protein kinase Lck [K05856; EC 2.7.10.2]
* NFKBIE (122429166): NF-kappa-B inhibitor epsilon [K05872]
* PPP3R2 (122431959): calcineurin subunit B type 2 [K06268]
* PPP3R1 (122441856): calcineurin subunit B type 1 [K06268]
* CD3D (122450232): T-cell surface glycoprotein CD3 delta chain [K06450]
* CD3E (122450228): T-cell surface glycoprotein CD3 epsilon chain [K06451]
* CD3G (122450336): T-cell surface glycoprotein CD3 gamma chain [K06452]
* CD247 (122429687): T-cell surface glycoprotein CD3 zeta chain isoform X1 [K06453]
* CD4 (122423969): T-cell surface glycoprotein CD4 isoform X1 [K06454]
* CD28 (122426779): T-cell-specific surface glycoprotein CD28 [K06470]
* PDCD1 (122437347): programmed cell death protein 1 isoform X1 [K06744]
* CD274 (122453276): programmed cell death 1 ligand 1 isoform X1 [K06745]
* MTOR (122452383): serine/threonine-protein kinase mTOR [K07203; EC 2.7.11.1]
* IKBKB (122432633): inhibitor of nuclear factor kappa-B kinase subunit beta isoform X1 [K07209; EC 2.7.11.10]
* IKBKG (122434540): NF-kappa-B essential modulator isoform X1 [K07210]
* PTPN11 (122422795): tyrosine-protein phosphatase non-receptor type 11 isoform X1 [K07293; EC 3.1.3.48]
* 122452471: tyrosine-protein phosphatase non-receptor type 11-like isoform X1 [K07293; EC 3.1.3.48]
* 122441383: tyrosine-protein kinase ZAP-70 isoform X1 [K07360; EC 2.7.10.2]
* LAT (122433147): linker for activation of T-cells family member 1 isoform X1 [K07362]
* KRAS (122423876): GTPase KRas isoform X1 [K07827]
* 122446047: GTPase KRas [K07827]
* NRAS (122435924): GTPase NRas [K07828]
* HIF1A (122443726): hypoxia-inducible factor 1-alpha [K08268]
* BATF2 (122431329): ATF-like basic leucine zipper transcriptional factor [K09034]
* BATF (122443875): ATF-like basic leucine zipper transcriptional factor [K09034]
* BATF3 (122452058): ATF-like basic leucine zipper transcriptional factor [K09034]
* TLR2 (122451361): toll-like receptor 2 [K10159]
* TLR4 (122431924): toll-like receptor 4 [K10160]
* TLR9 (122425090): toll-like receptor 9 isoform X1 [K10161]
* 122444227: uncharacterized protein LOC122444227 [K10784]
* JAK1 (122436869): tyrosine-protein kinase JAK1 [K11217; EC 2.7.10.2]
* STAT1 (122426277): signal transducer and activator of transcription 1-alpha/beta [K11220]
* EML4 (122441609): echinoderm microtubule-associated protein-like 4 isoform X1 [K15420]
* NFATC2 (122448615): nuclear factor of activated T-cells, cytoplasmic 2 isoform X1 [K17332]
* NFATC3 (122420851): nuclear factor of activated T-cells, cytoplasmic 3 isoform X1 [K17333]
* PRKCQ (122448387): protein kinase C theta type [K18052; EC 2.7.11.13]

Name of this pathway: PD-L1 expression and PD-1 checkpoint pathway in cancer - Cervus canadensis (wapiti)
KEGG pathway ccad05235
Class: Human Diseases > Cancer: overview
